Protein modification > phosphorylation > protein tyrosine phosphatase (PTP) superfamily > atypical PTP phosphatase (PFA-DSP)
Oryza sativa Japonica Group, MapMan bin assignment (MapMan store resource 541)

Identifier: 18.4.24.4
Parent bin: Protein modification > phosphorylation > protein tyrosine phosphatase (PTP) superfamily

Genes assigned to this bin (4):
LOC128684019, LOC4340447, LOC4346470, LOC9270659
